One subsystem of Gut microbiome atlas model msp_1577, a genome-scale metabolic model of unclassified Clostridiales 5 (metagenomic species pangenome msp_1577): 4 reactions.
The model file names no subsystems; reactions are grouped by the subsystem or pathway that their identifiers have in BiGG, VMH, KEGG or MetaCyc, so a group may be only a fragment of its pathway.

reaction | equation | compartment | EC | gene rule | PMID
3alpha,7alpha-Dihydroxy-5beta-cholestane:NAD+ oxidoreductase | NADH + H+ + 7alpha-Hydroxy-5beta-cholestan-3-one => NAD + 5beta-Cholestane-3alpha,7alpha-diol | cytosol | 1.1.1.50, 1.1.1.53 | - | -
3alpha,7alpha-Dihydroxy-5beta-cholestane:NADP+ oxidoreductase | NADPH + H+ + 7alpha-Hydroxy-5beta-cholestan-3-one => NADP + 5beta-Cholestane-3alpha,7alpha-diol | cytosol | 1.1.1.50, 1.1.1.53 | - | -
3alpha,7alpha,12alpha-Trihydroxy-5beta-cholestane:NAD+ | NADH + H+ + 7alpha,12alpha-Dihydroxy-5beta-cholestan-3-one => NAD + 3alpha,7alpha,12alpha-Trihydroxycoprostane | cytosol | 1.1.1.50, 1.1.1.53 | - | -
3alpha,7alpha,12alpha-Trihydroxy-5beta-cholestane:NADP+ | NADPH + H+ + 7alpha,12alpha-Dihydroxy-5beta-cholestan-3-one => NADP + 3alpha,7alpha,12alpha-Trihydroxycoprostane | cytosol | 1.1.1.50, 1.1.1.53 | - | -

Subsystem: Primary bile acid biosynthesis